Organism: Trichinella nelsoni. Proteins placed by automatic annotation (unreviewed entries).

Sub-pathway: dUMP from dCTP (dUTP route)
Step 2 of 2: dUTP diphosphatase (EC 3.6.1.23). Genes: Dut (T07_4891, A0A0V0S9F6)
  dUTP + H2O = dUMP + diphosphate + H(+) [RHEA:10248]

Pathway: dUMP biosynthesis (pyrimidine metabolism) in Trichinella nelsoni.
